Peptidoglycan biosynthesis in Psychroflexus sediminis

Class: Cell wall biogenesis. Proteins placed by automatic annotation (unreviewed entries).

Member: D-alanine--D-alanine ligase (EC 6.3.2.4). Genes: ddl (SAMN04488027_106102, A0A1G7WSM6)
  2 D-alanine + ATP = D-alanyl-D-alanine + ADP + phosphate + H(+) [RHEA:11224]
Member: UDP-N-acetylmuramate dehydrogenase (EC 1.3.1.98). Genes: murB (SAMN04488027_10380, A0A1G7V505)
  UDP-N-acetyl-alpha-D-muramate + NADP(+) = UDP-N-acetyl-3-O-(1-carboxyvinyl)-alpha-D-glucosamine + NADPH + H(+) [RHEA:12248]
Member: glutamate racemase (EC 5.1.1.3). Genes: murI (SAMN04488027_10754, A0A1G7X2X0)
  L-glutamate = D-glutamate [RHEA:12813]
Member: UDP-N-acetylmuramoyl-L-alanine--D-glutamate ligase (EC 6.3.2.9). Genes: murD (SAMN04488027_10585, A0A1G7W9R1)
  UDP-N-acetyl-alpha-D-muramoyl-L-alanine + D-glutamate + ATP = UDP-N-acetyl-alpha-D-muramoyl-L-alanyl-D-glutamate + ADP + phosphate + H(+) [RHEA:16429]
Member: UDP-N-acetylglucosamine 1-carboxyvinyltransferase (EC 2.5.1.7). Genes: murA (SAMN04488027_1094, A0A1G7XNR4)
  phosphoenolpyruvate + UDP-N-acetyl-alpha-D-glucosamine = UDP-N-acetyl-3-O-(1-carboxyvinyl)-alpha-D-glucosamine + phosphate [RHEA:18681]
Member: UDP-N-acetylmuramate--L-alanine ligase (EC 6.3.2.8). Genes: murC (SAMN04488027_10582, A0A1G7W9K3)
  UDP-N-acetyl-alpha-D-muramate + L-alanine + ATP = UDP-N-acetyl-alpha-D-muramoyl-L-alanine + ADP + phosphate + H(+) [RHEA:23372]
Member: UDP-N-acetylmuramoyl-L-alanyl-D-glutamate--2,6-diaminopimelate ligase (EC 6.3.2.13). Genes: murE (SAMN04488027_10587, A0A1G7W9U2)
  UDP-N-acetyl-alpha-D-muramoyl-L-alanyl-D-glutamate + meso-2,6-diaminopimelate + ATP = UDP-N-acetyl-alpha-D-muramoyl-L-alanyl-gamma-D-glutamyl-meso-2,6-diaminopimelate + ADP + phosphate + H(+) [RHEA:23676]
Member: UDP-N-acetylmuramoyl-tripeptide--D-alanyl-D-alanine ligase (EC 6.3.2.10). Genes: murF (SAMN04488027_11095, A0A1G7Y2R6)
  D-alanyl-D-alanine + UDP-N-acetyl-alpha-D-muramoyl-L-alanyl-gamma-D-glutamyl-meso-2,6-diaminopimelate + ATP = UDP-N-acetyl-alpha-D-muramoyl-L-alanyl-gamma-D-glutamyl-meso-2,6-diaminopimeloyl-D-alanyl-D-alanine + ADP + phosphate + H(+) [RHEA:28374]
Member: phospho-N-acetylmuramoyl-pentapeptide-transferase (EC 2.7.8.13). Genes: mraY (SAMN04488027_10586, A0A1G7W9S8)
  UDP-N-acetyl-alpha-D-muramoyl-L-alanyl-gamma-D-glutamyl-meso-2,6-diaminopimeloyl-D-alanyl-D-alanine + di-trans,octa-cis-undecaprenyl phosphate = di-trans,octa-cis-undecaprenyl diphospho-N-acetyl-alpha-D-muramoyl-L-alanyl-D-glutamyl-meso-2,6-diaminopimeloyl-D-alanyl-D-alanine + UMP [RHEA:28386]
Member: undecaprenyldiphospho-muramoylpentapeptide beta-N-acetylglucosaminyltransferase (EC 2.4.1.227). Genes: murG (SAMN04488027_10583, A0A1G7W9M4)
  di-trans,octa-cis-undecaprenyl diphospho-N-acetyl-alpha-D-muramoyl-L-alanyl-D-glutamyl-meso-2,6-diaminopimeloyl-D-alanyl-D-alanine + UDP-N-acetyl-alpha-D-glucosamine = di-trans,octa-cis-undecaprenyl diphospho-[N-acetyl-alpha-D-glucosaminyl-(1->4)]-N-acetyl-alpha-D-muramoyl-L-alanyl-D-glutamyl-meso-2,6-diaminopimeloyl-D-alanyl-D-alanine + UDP + H(+) [RHEA:31227]
